Bacterial secretion system - Sulfuracidifex metallicus
KEGG pathway smet03070
Organism: Sulfuracidifex metallicus (Prokaryotes > Archaea > Thermoproteota > Sulfuracidifex)
Projected from a reference pathway through KEGG orthologs, so not all of it need apply to this organism.
Class: Environmental Information Processing > Membrane transport

Genes:
secY (RQ359_000151): preprotein translocase subunit SecY [K03076]
ftsY (RQ359_000705): signal recognition particle-docking protein FtsY [K03110]
RQ359_000726: signal recognition particle protein Srp54 [K03106; EC 3.6.5.4]
RQ359_000474: twin-arginine translocase TatA/TatE family subunit [K03116]
RQ359_000475: twin-arginine translocase TatA/TatE family subunit [K03116]
tatC (RQ359_000476): twin-arginine translocase subunit TatC [K03118]
